Organism: Hordeum vulgare
Source: MapMan bin assignment (PLAZA 5.0)

Genes assigned to this bin (4):
Horvu_MOREX_1H01G136300, Horvu_MOREX_2H01G091500, Horvu_MOREX_5H01G141100, Horvu_MOREX_6H01G269900

MapMan bin: Protein modification > targeting peptide maturation > mitochondrion > preprotein processing peptidase (ICP55)
Identifier: 18.11.2.3
Parent bin: Protein modification > targeting peptide maturation > mitochondrion
